Protein modification > cysteine disulfide formation > mitochondrion > disulfide carrier protein (MIA40)
Vaccinium macrocarpon, MapMan bin assignment (PLAZA 5.0)

Identifier: 18.12.3.2
Parent bin: Protein modification > cysteine disulfide formation > mitochondrion

Genes assigned to this bin (1):
- vmacro16164
